Isopentenyl diphosphate biosynthesis via DXP pathway in Yoonia sediminilitoris

Class: Isoprenoid biosynthesis. Proteins placed by automatic annotation (unreviewed entries).

Sub-pathway: isopentenyl diphosphate from 1-deoxy-D-xylulose 5-phosphate
Step 1 of 6: 1-deoxy-D-xylulose-5-phosphate reductoisomerase (EC 1.1.1.267). Genes: dxr (C8N45_101958, A0A2T6KS10)
  2-C-methyl-D-erythritol 4-phosphate + NADP(+) = 1-deoxy-D-xylulose 5-phosphate + NADPH + H(+) [RHEA:13717]
Step 3 of 6: 4-(cytidine 5'-diphospho)-2-C-methyl-D-erythritol kinase (EC 2.7.1.148). Genes: ispE (C8N45_104206, A0A2T6KIP1)
  4-CDP-2-C-methyl-D-erythritol + ATP = 4-CDP-2-C-methyl-D-erythritol 2-phosphate + ADP + H(+) [RHEA:18437]
Step 4 of 6: 2-C-methyl-D-erythritol 2,4-cyclodiphosphate synthase (EC 4.6.1.12); 2-C-methyl-D-erythritol 4-phosphate cytidylyltransferase (EC 2.7.7.60). Genes: ispDF (C8N45_101984, A0A2T6KS42)
  4-CDP-2-C-methyl-D-erythritol 2-phosphate = 2-C-methyl-D-erythritol 2,4-cyclic diphosphate + CMP [RHEA:23864]
  2-C-methyl-D-erythritol 4-phosphate + CTP + H(+) = 4-CDP-2-C-methyl-D-erythritol + diphosphate [RHEA:13429]
Step 5 of 6: (E)-4-hydroxy-3-methylbut-2-enyl-diphosphate synthase (flavodoxin) (EC 1.17.7.3). Genes: ispG (C8N45_101710, A0A2T6KRD9)
  (2E)-4-hydroxy-3-methylbut-2-enyl diphosphate + oxidized [flavodoxin] + H2O + 2 H(+) = 2-C-methyl-D-erythritol 2,4-cyclic diphosphate + reduced [flavodoxin] [RHEA:43604]
Step 6 of 6: 4-hydroxy-3-methylbut-2-enyl diphosphate reductase (EC 1.17.7.4). Genes: ispH (C8N45_10541, A0A2T6KH26)
  isopentenyl diphosphate + 2 oxidized [2Fe-2S]-[ferredoxin] + H2O = (2E)-4-hydroxy-3-methylbut-2-enyl diphosphate + 2 reduced [2Fe-2S]-[ferredoxin] + 2 H(+) [RHEA:24488]
  dimethylallyl diphosphate + 2 oxidized [2Fe-2S]-[ferredoxin] + H2O = (2E)-4-hydroxy-3-methylbut-2-enyl diphosphate + 2 reduced [2Fe-2S]-[ferredoxin] + 2 H(+) [RHEA:24825]
